Glycolysis in Porphyrobacter LM 6

Genome GCF_001720465.1 (Alphaproteobacteria); 10 of 18 orthologous groups present.

- Glk, Glucokinase (COG0837; EC 2.7.1.2): BG023_RS05870 (WP_069309626.1, 331 aa)
  D-glucose + ATP = D-glucose 6-phosphate + ADP + H(+)
- Pgi, Glucose-6-phosphate isomerase (COG0166; EC 5.3.1.9): BG023_RS08325 (WP_069310035.1, 516 aa)
  alpha-D-glucose 6-phosphate = beta-D-fructose 6-phosphate
- RbsK, 6-phosphofructokinase, ribokinase family (COG0524; EC 2.7.1.11): BG023_RS02640 (WP_069309085.1, 333 aa)
  beta-D-fructose 6-phosphate + ATP = beta-D-fructose 1,6-bisphosphate + ADP + H(+)
- Fba1, Fructose bisphosphate aldolase, class I (COG3588; EC 4.1.2.13): BG023_RS08770 (WP_069310107.1, 294 aa)
  beta-D-fructose 1,6-bisphosphate = D-glyceraldehyde 3-phosphate + dihydroxyacetone phosphate
- TpiA, Triosephosphate isomerase (COG0149; EC 5.3.1.1): BG023_RS09835 (WP_069310291.1, 257 aa)
  D-glyceraldehyde 3-phosphate = dihydroxyacetone phosphate
- GapA, Glyceraldehyde-3-phosphate dehydrogenase (COG0057; EC 1.2.1.12): BG023_RS08750 (WP_069310103.1, 335 aa), BG023_RS12700 (WP_069310780.1, 335 aa)
  D-glyceraldehyde 3-phosphate + phosphate + NAD(+) = (2R)-3-phospho-glyceroyl phosphate + NADH + H(+)
- Pgk, 3-phosphoglycerate kinase (COG0126; EC 2.7.2.3): BG023_RS08755 (WP_069310104.1, 401 aa)
  (2R)-3-phosphoglycerate + ATP = (2R)-3-phospho-glyceroyl phosphate + ADP
- GpmA, Phosphoglycerate mutase, BPG-dependent (COG0588; EC 5.4.2.11): BG023_RS02610 (WP_069309080.1, 228 aa)
  (2R)-2-phosphoglycerate = (2R)-3-phosphoglycerate
- Eno, Enolase (COG0148; EC 4.2.1.11): BG023_RS09200 (WP_069310174.1, 428 aa)
  (2R)-2-phosphoglycerate = phosphoenolpyruvate + H2O
- PykF, Pyruvate kinase (COG0469; EC 2.7.1.40): BG023_RS00425 (WP_069308699.1, 494 aa)
  pyruvate + ATP = phosphoenolpyruvate + ADP + H(+)
Not found in this genome: Hxk (COG5026), OxdD (COG2140), PfkA (COG0205), Pfk2 (COG4809), Fba (COG0191), FbaB (COG1830), GpmI (COG0696), ApgM (COG3635)
